Protein translocation > chloroplast > inner envelope TIC translocation system > AAA-ATPase motor complex > FtsH12-FtsHi subcomplex
Selaginella moellendorffii, MapMan bin assignment (PLAZA 5.0)

Identifier: 23.1.3.4.1
Parent bin: Protein translocation > chloroplast > inner envelope TIC translocation system > AAA-ATPase motor complex
Child terms with annotated genes: Protein translocation > chloroplast > inner envelope TIC translocation system > AAA-ATPase motor complex > FtsH12-FtsHi subcomplex > component FtsH12 (1); Protein translocation > chloroplast > inner envelope TIC translocation system > AAA-ATPase motor complex > FtsH12-FtsHi subcomplex > component FtsHi (3)

Protein translocation > chloroplast > inner envelope TIC translocation system > AAA-ATPase motor complex > FtsH12-FtsHi subcomplex > component FtsH12 (1):
SMO356G0491

Protein translocation > chloroplast > inner envelope TIC translocation system > AAA-ATPase motor complex > FtsH12-FtsHi subcomplex > component FtsHi (3):
SMO147G0211 SMO356G0248 SMO358G0281
